One subsystem of AGORA2 Yersinia pseudotuberculosis IP 31758, a genome-scale metabolic model of Yersinia pseudotuberculosis IP 31758, version 2.01: 16 reactions and 23 genes.

1. 2-Hydroxy-3-oxoadipate glyoxylate-lyase (carboxylating)
   2-Hydroxy-3-oxoadipate + Carbon dioxide ⇌ 2-Oxoglutarate + glyoxylate + proton  (cytosol)
   Genes: YPSIP31758_RS08785

2. Glyoxylate Oxidase
   glyoxylate + Water + Nicotinamide adenine dinucleotide → 2 proton + Nicotinamide adenine dinucleotide - reduced + oxalate(2-)  (cytosol)
   Genes: YPSIP31758_RS10660 or WP_012105079.1 or gapA [WP_002224141.1] or EL213_RS13445 [WP_011192024.1]

3. Glyoxylate synthase, reversible, EC 2.3.3.9
   Coenzyme A + proton + L-malate ⇌ Acetyl-CoA + glyoxylate + Water  (cytosol)
   Genes: 349747.9.520_44.peg

4. Glycolate dehydrogenase (NAD), EC 1.1.1.26
   glyoxylate + proton + Nicotinamide adenine dinucleotide - reduced → glycolate + Nicotinamide adenine dinucleotide  (cytosol)
   Genes: (YPSIP31758_RS22110 and YPSIP31758_RS22110) or YPSIP31758_RS22110

5. Glycolate Dehydrogenase (NADP), EC 1.1.1.79
   glyoxylate + proton + Nicotinamide adenine dinucleotide phosphate - reduced → glycolate + Nicotinamide adenine dinucleotide phosphate  (cytosol)
   Genes: YPSIP31758_RS22110 and YPSIP31758_RS22110

6. Formate Dehydrogenase, EC 1.2.1.2
   Formate + Nicotinamide adenine dinucleotide → Carbon dioxide + Nicotinamide adenine dinucleotide - reduced  (cytosol)
   Genes: (YPSIP31758_RS22020 or YPSIP31758_RS22025) or YPSIP31758_RS22010 or YPSIP31758_RS22015 or YPSIP31758_RS22030

7. Glycoaldehyde:CO2 ligase, EC 4.1.1.40
   Carbon dioxide + glycolaldehyde → proton + 3-hydroxypyruvate  (cytosol)
   Genes: YPSIP31758_RS03250

8. hydroxypyruvate isomerase, EC 5.3.1.22
   3-hydroxypyruvate ⇌ 2-Hydroxy-3-oxopropanoate  (cytosol)
   Genes: YPSIP31758_RS23280 or otnI [WP_002208860.1] or YPSIP31758_RS14975

9. tartronate semialdehyde reductase irreversible
   2-Hydroxy-3-oxopropanoate + proton + Nicotinamide adenine dinucleotide - reduced → D-glycerate + Nicotinamide adenine dinucleotide  (cytosol)
   Genes: EL213_RS01955 [WP_011193170.1] or EL213_RS01955 [WP_011193170.1]

10. Glycerate Kinase, EC 2.7.1.165, 2.7.1.31
   ATP + D-glycerate → D-Glycerate 2-phosphate + ADP + proton  (cytosol)
   Genes: YPSIP31758_RS10205

11. (R,R)-tartrate carboxy-lyase (D-glycerate-forming), EC 4.1.1.73
   proton + L-tartrate ⇌ Carbon dioxide + D-glycerate  (cytosol)
   Genes: YPSIP31758_RS08920 and YPSIP31758_RS08920

12. tartronate semialdehyde reductase, NADP, EC 1.1.1.60
   2-Hydroxy-3-oxopropanoate + proton + Nicotinamide adenine dinucleotide phosphate - reduced ⇌ D-glycerate + Nicotinamide adenine dinucleotide phosphate  (cytosol)
   Genes: EL213_RS01955 [WP_011193170.1] or EL213_RS01955 [WP_011193170.1]

13. lacaldehyde reductase (S-propane-1,2-diol forming), EC 1.1.1.77
   proton + (S)-lactaldehyde + Nicotinamide adenine dinucleotide - reduced ⇌ (S)-propane-1,2-diol + Nicotinamide adenine dinucleotide  (cytosol)
   Genes: fucO [WP_011191599.1] or fucO [WP_011191599.1]

14. Phosphoglycolate Phosphatase, EC 3.1.3.18
   2-phosphonatoglycolate(3-) + Water → glycolate + hydrogenphosphate  (cytosol)
   Genes: YPSIP31758_RS21240 or WP_002208892.1

15. tartrate dehydrogenase, EC 1.1.1.93
   Nicotinamide adenine dinucleotide + L-tartrate ⇌ proton + Nicotinamide adenine dinucleotide - reduced + Oxaloglycolate  (cytosol)
   Genes: (YPSIP31758_RS08920 and YPSIP31758_RS08920) or (EL213_RS07425 [WP_002210218.1] or YPSIP31758_RS08920)

16. meso-Tartaric acid:NAD+ oxidoreductase, EC 1.1.1.93
   Nicotinamide adenine dinucleotide + meso-Tartrate ⇌ proton + Nicotinamide adenine dinucleotide - reduced + Oxaloglycolate  (cytosol)
   Genes: (YPSIP31758_RS08920 and YPSIP31758_RS08920) or (YPSIP31758_RS08920 or EL213_RS07425 [WP_002210218.1])

Subsystem: Glyoxylate and dicarboxylate metabolism